A KEGG organism pathway
Organism: Magnetovirga frankeli (Prokaryotes > Bacteria > other Gammaproteobacteria > Magnetovirga)
Genes are placed on KEGG's reference pathway by orthology. The organism may not use every step.
Only part of this genome's gene assignments is listed here.

## Reaction sequence 1 (genes listed for only part of it)
1. L-Aspartate => 4-Phospho-L-aspartate. Reaction R00480.
2. 4-Phospho-L-aspartate => L-Aspartate 4-semialdehyde. L-Aspartate 4-semialdehyde + Orthophosphate + NADP+ <=> 4-Phospho-L-aspartate + NADPH + H+ (R02291, EC 1.2.1.11). Catalysed by aspartate-semialdehyde dehydrogenase: asd (D5125_12850), D5125_12855.
3. L-Aspartate 4-semialdehyde => (2S,4S)-4-Hydroxy-2,3,4,5-tetrahydrodipicolinate. Reaction R10147.
4. (2S,4S)-4-Hydroxy-2,3,4,5-tetrahydrodipicolinate => 2,3,4,5-Tetrahydrodipicolinate. 2,3,4,5-Tetrahydrodipicolinate + NAD+ + H2O <=> (2S,4S)-4-Hydroxy-2,3,4,5-tetrahydrodipicolinate + NADH + H+ (R04198, EC 1.17.1.8). Catalysed by 4-hydroxy-tetrahydrodipicolinate reductase: dapB (D5125_16840). Alternatively: 2,3,4,5-Tetrahydrodipicolinate + NADP+ + H2O <=> (2S,4S)-4-Hydroxy-2,3,4,5-tetrahydrodipicolinate + NADPH + H+ (R04199, EC 1.17.1.8). Catalysed by 4-hydroxy-tetrahydrodipicolinate reductase: dapB.
5. 2,3,4,5-Tetrahydrodipicolinate => N-Succinyl-2-L-amino-6-oxoheptanedioate. Succinyl-CoA + 2,3,4,5-Tetrahydrodipicolinate + H2O <=> CoA + N-Succinyl-2-L-amino-6-oxoheptanedioate (R04365, EC 2.3.1.117). Catalysed by 2,3,4,5-tetrahydropyridine-2,6-dicarboxylate N-succinyltransferase: dapD (D5125_00580).
6. N-Succinyl-2-L-amino-6-oxoheptanedioate <=> N-Succinyl-LL-2,6-diaminoheptanedioate. Reaction R04475.
7. N-Succinyl-LL-2,6-diaminoheptanedioate => LL-2,6-Diaminoheptanedioate. N-Succinyl-LL-2,6-diaminoheptanedioate + H2O <=> Succinate + LL-2,6-Diaminoheptanedioate (R02734, EC 3.5.1.18). Catalysed by succinyl-diaminopimelate desuccinylase: dapE (D5125_16295).
8. LL-2,6-Diaminoheptanedioate <=> meso-2,6-Diaminoheptanedioate (R02735, EC 5.1.1.7). Catalysed by diaminopimelate epimerase: dapF (D5125_05795).
9. meso-2,6-Diaminoheptanedioate => L-Lysine. meso-2,6-Diaminoheptanedioate <=> L-Lysine + CO2 (R00451, EC 4.1.1.20). Catalysed by diaminopimelate decarboxylase: lysA (D5125_05780).

This pathway is Lysine biosynthesis - Magnetovirga frankeli.
KEGG pathway mfra00300
Class: Metabolism > Amino acid metabolism

## Modules complete in this genome
- Lysine biosynthesis, succinyl-DAP pathway, aspartate => lysine (M00016)
